LFY
Glycine max, PlantGSEA

LFY Transcription Factor Gene Family

Genes (4):
Glyma03g07170, Glyma04g37900, Glyma20g19600, Glyma06g17170
